# Cell cycle organisation > DNA replication > preinitiation > helicase auxiliary factor (CDT1)

Organism: Citrus clementina
Source: MapMan bin assignment (PLAZA 5.0)

Genes assigned to this bin (2):
- LOC18050008 (CDT1-like protein b)
- LOC18047862 (CDT1-like protein b)

Identifier: 13.2.1.3
Parent bin: Cell cycle organisation > DNA replication > preinitiation
